A KEGG organism pathway
Organism: Lacticaseibacillus parahuelsenbergensis (Prokaryotes > Bacteria > Bacilli > Lacticaseibacillus)
Derived from the reference map by orthology, which does not show that the pathway is active here.
Only part of this genome's gene assignments is listed here.

## Reactions
- Enzyme N6-(dihydrolipoyl)lysine => Enzyme N6-(lipoyl)lysine. Enzyme N6-(dihydrolipoyl)lysine + NAD+ <=> Enzyme N6-(lipoyl)lysine + NADH + H+ (R07618, EC 1.8.1.4). Catalysed by dihydrolipoyl dehydrogenase: lpdA (LACPH_001218).

Name of this pathway: Valine, leucine and isoleucine degradation - Lacticaseibacillus parahuelsenbergensis
KEGG pathway lpah00280
Class: Metabolism > Amino acid metabolism
